Glycosylphosphatidylinositol-anchor biosynthesis in Carlito syrichta

Class: Glycolipid biosynthesis. Proteins placed by automatic annotation (unreviewed entries).

Member: N-acetylglucosaminylphosphatidylinositol deacetylase (EC 3.5.1.89). Genes: PIGL (A0A1U7TL78)
  a 6-(N-acetyl-alpha-D-glucosaminyl)-1-(1,2-diacyl-sn-glycero-3-phospho)-1D-myo-inositol + H2O = a 6-(alpha-D-glucosaminyl)-1-(1,2-diacyl-sn-glycero-3-phospho)-1D-myo-inositol + acetate [RHEA:11660]
Member: phosphatidylinositol N-acetylglucosaminyltransferase (EC 2.4.1.198). Genes: PIGA (A0A1U7TS46)
  a 1,2-diacyl-sn-glycero-3-phospho-(1D-myo-inositol) + UDP-N-acetyl-alpha-D-glucosamine = a 6-(N-acetyl-alpha-D-glucosaminyl)-1-(1,2-diacyl-sn-glycero-3-phospho)-1D-myo-inositol + UDP + H(+) [RHEA:14789]
Other members. Genes: PIGW (A0A1U7SP06), PIGG (A0A1U7SPN8), PIGN (A0A1U7TAE0), PIGO (A0A1U7TIS3), PIGK (A0A1U7TND1), PIGP (A0A1U7TR55), PIGM (A0A1U7TT96), PIGV (A0A1U7UBQ5), PIGS (A0A1U7UGA1), PIGU (A0A1U7UJ48), PIGF (A0A1U7UMD3), PIGH (A0A1U7UN22), PIGC (A0A1U7USJ2), LOC103255649 (A0A3Q0DND8), PIGL (A0A3Q0E664), PIGX (A0A3Q0EAG7)
